Pathway: Endocrine resistance - Mesocricetus auratus (golden hamster)
KEGG pathway maua01522
Organism: Mesocricetus auratus (golden hamster) (Eukaryotes > Animals > Mammals > Rodents)
The steps and any description are KEGG's general ones. This genome's genes are matched to them by orthology.
Class: Human Diseases > Drug resistance: antineoplastic

## Interactions and regulation (reference wiring, genes placed by orthology)
* Key: -> activation, -| inhibition, => induced expression, =| repressed expression, --- binding, -+- dissociation, ..> indirect effect, -/- lost interaction, ... state change.
* Endoxifen -| Esr1/Esr2
* Fulvestrant (JAN/USP/INN) -| Esr1/Esr2
* Estradiol-17beta -/- Esr1/Esr2
* Esr1/Esr2 --- Ncoa3/Med1/Carm1
* Estradiol-17beta -> Gper1
* Gper1 -> Gnas/101834284 [GNAS]
* Gnas/101834284 [GNAS] -> Src; Adcy1 group (Adcy1, Adcy2, Adcy3, Adcy4, Adcy5, Adcy6, Adcy7, Adcy8, Adcy9)
* Src -> Mmp2/Mmp9
* Mmp2/Mmp9 -> Hbegf
* Hbegf -> Hbegf
* Hbegf -> Egfr
* Egfr -> Shc1 group (Shc1, Shc2, Shc3, Shc4); Pik3cb group (Pik3cb, Pik3cd, Pik3ca, Pik3r2, Pik3r1, 101831400 [PIK3R1_2_3])
* Shc1 group -> Grb2
* Grb2 -> Sos2/Sos1
* Sos2/Sos1 -> Hras group (Hras, Kras, Nras, 121137054 [NRAS])
* Hras group -> Araf/Braf/Raf1
* Araf/Braf/Raf1 -> Map2k1/Map2k2 (phosphorylation)
* Map2k1/Map2k2 -> Mapk1/Mapk3 (phosphorylation)
* Mapk1/Mapk3 -> Jun; Fos (phosphorylation)
* Pik3cb group -> Akt1/Akt3/Akt2 (indirect effect)
* Akt1/Akt3/Akt2 -> Mtor (indirect effect)
* Mtor -> Rps6kb2/Rps6kb1
* Rps6kb2/Rps6kb1 -> Ncoa3/Med1/Carm1; Esr1/Esr2; Fos/Jun/Sp1 (phosphorylation)
* Ncoa3/Med1/Carm1 --- Fos/Jun/Sp1
* Adcy1 group -> 3',5'-Cyclic AMP
* 3',5'-Cyclic AMP -> Prkaca/Prkacb
* Prkaca/Prkacb -| Araf/Braf/Raf1 (phosphorylation)
* Prkaca/Prkacb -> Esr1/Esr2; Ncoa3/Med1/Carm1; Fos/Jun/Sp1; Rps6kb2/Rps6kb1 (phosphorylation)
* Esr1/Esr2 --- Ncor1
* Igf1 -> Igf1r
* Igf1r -> Shc1 group; Pik3cb group
* Gper1 --- Ptk2; Src
* Ptk2 --- Src
* Ptk2 -> Pik3cb group
* Tamoxifen (INN) -> Gper1
* Erbb2 -> Shc1 group; Pik3cb group
* Ncoa3/Med1/Carm1 --- Src
* Src -> Esr1/Esr2; Ncoa3/Med1/Carm1; Fos/Jun/Sp1 (phosphorylation)
* Mapk14 group (Mapk14, Mapk13, Mapk11, Mapk12) -> Esr1/Esr2; Ncoa3/Med1/Carm1; Fos/Jun/Sp1 (phosphorylation)
* Jag1/Jag2 -> Notch1 group (Notch1, Notch2, Notch3, Notch4)
* Bcl2 -| Bax; Bad; Bik
* Mapk8/Mapk9/Mapk10 -> Esr1/Esr2; Ncoa3/Med1/Carm1; Fos/Jun/Sp1 (phosphorylation)
* Mdm2/121134106 [MDM2] -| Tp53
* Tp53 -> Cdkn2a; Cdkn2c; Cdkn1a; Cdkn1b
* Cdkn1a -| Cdk4
* Cdk4 -| Rb1
* Rb1 -| E2f1/E2f2/E2f3
* Cdkn2a -| Cdk4
* Cdkn1b -| Cdk4
* Cdkn2c -| Cdk4
* Ccnd1 -> Cdk4
* Dll4/Dll1/Dll3 -> Notch1 group

## Genes
* Pik3cb (101823280): phosphatidylinositol 4,5-bisphosphate 3-kinase catalytic subunit beta isoform [K00922; EC 2.7.1.153]
* Pik3cd (101828739): phosphatidylinositol 4,5-bisphosphate 3-kinase catalytic subunit delta isoform isoform X4 [K00922; EC 2.7.1.153]
* Pik3ca (101843471): phosphatidylinositol 4,5-bisphosphate 3-kinase catalytic subunit alpha isoform [K00922; EC 2.7.1.153]
* Mmp2 (101833614): 72 kDa type IV collagenase [K01398; EC 3.4.24.24]
* Mmp9 (101823596): matrix metalloproteinase-9 [K01403; EC 3.4.24.35]
* Cdk4 (101839492): cyclin-dependent kinase 4 [K02089; EC 2.7.11.22]
* Bad (101836153): bcl2-associated agonist of cell death isoform X1 [K02158]
* Bax (101842912): apoptosis regulator BAX isoform X1 [K02159]
* Bcl2 (101833785): apoptosis regulator Bcl-2 [K02161]
* Notch1 (101837819): Notch 1 [K02599]
* Pik3r2 (101829045): phosphatidylinositol 3-kinase regulatory subunit beta isoform X2 [K02649]
* 101831400: phosphatidylinositol 3-kinase regulatory subunit gamma isoform X1 [K02649]
* Pik3r1 (101835039): phosphatidylinositol 3-kinase regulatory subunit alpha isoform X1 [K02649]
* Hras (101838968): GTPase HRas isoform X1 [K02833]
* Sos2 (101840462): LOW QUALITY PROTEIN: son of sevenless homolog 2 [K03099]
* Sos1 (101842876): son of sevenless homolog 1 [K03099]
* Gper1 (106021931): G-protein coupled estrogen receptor 1 [K04246]
* Prkaca (101840885): cAMP-dependent protein kinase catalytic subunit alpha isoform X1 [K04345; EC 2.7.11.11]
* Prkacb (101841299): cAMP-dependent protein kinase catalytic subunit beta isoform X1 [K04345; EC 2.7.11.11]
* Egfr (101838749): epidermal growth factor receptor isoform X2 [K04361; EC 2.7.10.1]
* Grb2 (101842418): growth factor receptor-bound protein 2 [K04364]
* Braf (101823512): serine/threonine-protein kinase B-raf isoform X1 [K04365; EC 2.7.11.1]
* Raf1 (101843997): RAF proto-oncogene serine/threonine-protein kinase isoform X2 [K04366; EC 2.7.11.1]
* Map2k1 (101831139): dual specificity mitogen-activated protein kinase kinase 1 isoform X1 [K04368; EC 2.7.12.2]
* Map2k2 (101822879): dual specificity mitogen-activated protein kinase kinase 2 isoform X1 [K04369; EC 2.7.12.2]
* Mapk1 (101825943): mitogen-activated protein kinase 1 [K04371; EC 2.7.11.24]
* Mapk3 (101841668): LOW QUALITY PROTEIN: mitogen-activated protein kinase 3 [K04371; EC 2.7.11.24]
* Fos (101831721): proto-oncogene c-Fos [K04379]
* Mapk8 (101827071): mitogen-activated protein kinase 8 isoform X1 [K04440; EC 2.7.11.24]
* Mapk9 (101832187): mitogen-activated protein kinase 9 isoform X1 [K04440; EC 2.7.11.24]
* Mapk10 (101841730): mitogen-activated protein kinase 10 isoform X1 [K04440; EC 2.7.11.24]
* Mapk14 (101824303): mitogen-activated protein kinase 14 isoform X1 [K04441; EC 2.7.11.24]
* Mapk13 (101824910): mitogen-activated protein kinase 13 [K04441; EC 2.7.11.24]
* Mapk11 (101826592): mitogen-activated protein kinase 11 isoform X1 [K04441; EC 2.7.11.24]
* Mapk12 (101833914): mitogen-activated protein kinase 12 [K04441; EC 2.7.11.24]
* Jun (101829259): transcription factor AP-1 [K04448]
* Tp53 (101833915): cellular tumor antigen p53 [K04451]
* Akt1 (101825464): RAC-alpha serine/threonine-protein kinase [K04456; EC 2.7.11.1]
* Akt3 (101840296): RAC-gamma serine/threonine-protein kinase [K04456; EC 2.7.11.1]
* Akt2 (101842312): RAC-beta serine/threonine-protein kinase isoform X1 [K04456; EC 2.7.11.1]
* Ccnd1 (101837554): G1/S-specific cyclin-D1 [K04503]
* 101834284: neuroendocrine secretory protein 55 [K04632]
* Gnas (101834728): guanine nucleotide-binding protein G(s) subunit alpha [K04632]
* Ncor1 (101826693): nuclear receptor co-repressor 1 [K04650]
* Sp1 (101842935): transcription factor Sp1 isoform X1 [K04684]
* Rps6kb2 (101828677): ribosomal protein S6 kinase beta-2 isoform X1 [K04688; EC 2.7.11.1]
* Rps6kb1 (101839046): ribosomal protein S6 kinase beta-1 isoform X1 [K04688; EC 2.7.11.1]
* Erbb2 (101822760): receptor tyrosine-protein kinase erbB-2 precursor [K05083; EC 2.7.10.1]
* Igf1r (101825606): insulin-like growth factor 1 receptor [K05087; EC 2.7.10.1]
* Igf1 (101823090): insulin-like growth factor I [K05459]
* Abcb11 (101841670): bile salt export pump isoform X1 [K05664]
* Src (101834139): proto-oncogene tyrosine-protein kinase Src isoform X1 [K05704; EC 2.7.10.2]
* Ptk2 (101843989): focal adhesion kinase 1 isoform X1 [K05725; EC 2.7.10.2]
* Carm1 (101842365): LOW QUALITY PROTEIN: histone-arginine methyltransferase CARM1 [K05931; EC 2.1.1.319]
* Dll4 (101836575): delta [K06051]
* Dll1 (101839235): delta [K06051]
* Dll3 (101844435): delta [K06051]
* Jag1 (101836967): protein jagged-1 [K06052]
* Shc1 (101841290): SHC-transforming protein 1 isoform X1 [K06279]
* Rb1 (101831842): retinoblastoma-associated protein isoform X1 [K06618]
* E2f3 (101840780): transcription factor E2F3 isoform X1 [K06620]
* Cdkn2a (101825322): cyclin-dependent kinase inhibitor 2A [K06621]
* Cdkn2c (101828904): cyclin-dependent kinase inhibitor 2C [K06622]
* Cdkn1b (101844027): cyclin-dependent kinase inhibitor 1B [K06624]
* Cdkn1a (101826412): cyclin-dependent kinase inhibitor 1 [K06625]
* Mdm2 (101833011): E3 ubiquitin-protein ligase Mdm2 [K06643; EC 2.3.2.27]
* 121134106: LOW QUALITY PROTEIN: E3 ubiquitin-protein ligase Mdm2-like [K06643; EC 2.3.2.27]
* Mtor (101835701): serine/threonine-protein kinase mTOR isoform X1 [K07203; EC 2.7.11.1]
* Kras (101835944): GTPase KRas isoform X1 [K07827]
* Nras (101841999): GTPase NRas isoform X1 [K07828]
* 121137054: GTPase NRas-like [K07828]
* Adcy1 (101822607): adenylate cyclase type 1 [K08041; EC 4.6.1.1]
* Adcy2 (101836580): adenylate cyclase type 2 isoform X2 [K08042; EC 4.6.1.1]
* Adcy3 (101844476): LOW QUALITY PROTEIN: adenylate cyclase type 3 [K08043; EC 4.6.1.1]
* Adcy4 (101841504): adenylate cyclase type 4 [K08044; EC 4.6.1.1]
* Adcy5 (101827234): adenylate cyclase type 5 [K08045; EC 4.6.1.1]
* Adcy6 (101835563): LOW QUALITY PROTEIN: adenylate cyclase type 6 [K08046; EC 4.6.1.1]
* Adcy7 (101839314): adenylate cyclase type 7 isoform X2 [K08047; EC 4.6.1.1]
* Adcy8 (101827170): adenylate cyclase type 8 isoform X1 [K08048; EC 4.6.1.1]
* Adcy9 (101842546): adenylate cyclase type 9 isoform X2 [K08049; EC 4.6.1.1]
* Hbegf (101831451): proheparin-binding EGF-like growth factor [K08523]
* Esr1 (101825539): estrogen receptor [K08550]
* Esr2 (101828107): estrogen receptor beta isoform X1 [K08551]
* Araf (101826679): serine/threonine-protein kinase A-Raf isoform X2 [K08845; EC 2.7.11.1]
* E2f2 (101842818): transcription factor E2F2 isoform X1 [K09389]
* Ncoa3 (101829568): nuclear receptor coactivator 3 isoform X1 [K11256; EC 2.3.1.48]
* Med1 (101840822): mediator of RNA polymerase II transcription subunit 1 isoform X1 [K15144]
* Shc2 (101843435): SHC-transforming protein 2 [K17447]
* Shc3 (101832424): SHC-transforming protein 3 [K17448]
* Shc4 (101841602): SHC-transforming protein 4 [K17449]
* E2f1 (101831709): transcription factor E2F1 [K17454]
* Bik (101823525): Bcl-2-interacting killer [K18452]
* Notch2 (101836323): Notch 2 [K20994]
* Notch3 (101825264): Notch 3 [K20995]
* Notch4 (101842928): Notch 4 [K20996]
* Jag2 (101825562): jagged-2 [K21635]
